Hydrogen sulfide biosynthesis in Serinicoccus chungangensis

Class: Sulfur metabolism. Proteins placed by automatic annotation (unreviewed entries).

Sub-pathway: sulfite from sulfate
Step 2 of 3: adenylyl-sulfate kinase (EC 2.7.1.25). Genes: AVL62_14985 (A0A0W8IB27)
  adenosine 5'-phosphosulfate + ATP = 3'-phosphoadenylyl sulfate + ADP + H(+) [RHEA:24152]
Step 3 of 3: phosphoadenylyl-sulfate reductase (thioredoxin) (EC 1.8.4.8). Genes: cysH (AVL62_00185, A0A0W8I4T5)
  [thioredoxin]-disulfide + sulfite + adenosine 3',5'-bisphosphate + 2 H(+) = [thioredoxin]-dithiol + 3'-phosphoadenylyl sulfate [RHEA:11724]

Sub-pathway: hydrogen sulfide from sulfite (NADPH route)
Step 1 of 1: assimilatory sulfite reductase (NADPH) (EC 1.8.1.2). Genes: cysI (AVL62_00190, A0A0W8I5H7)
  hydrogen sulfide + 3 NADP(+) + 3 H2O = sulfite + 3 NADPH + 4 H(+) [RHEA:13801]
